Hopanoid biosynthesis in Methylobacterium mesophilicum SR1.6/6

Class: Secondary metabolite biosynthesis. Proteins placed by automatic annotation (unreviewed entries).

Other members. Genes: shc (MMSR116_24425, A0A6B9FSH0)
